Predicted complex ANGEL1-EIF4A1-EIF4A2-EIF4E and others
Organism: Homo sapiens
Complex Portal accession: CPX-19292

Components:
1. EIF4E1B (Eukaryotic translation initiation factor 4E type 1B, UniProt A6NMX2)
2. EIF4G3 (Eukaryotic translation initiation factor 4 gamma 3, UniProt O43432)
3. EIF4EBP3 (Eukaryotic translation initiation factor 4E-binding protein 3, UniProt O60516)
4. EIF4E (Eukaryotic translation initiation factor 4E, UniProt P06730)
5. EIF4A1 (Eukaryotic initiation factor 4A-I, UniProt P60842)
6. EIF4EBP1 (Eukaryotic translation initiation factor 4E-binding protein 1, UniProt Q13541)
7. EIF4EBP2 (Eukaryotic translation initiation factor 4E-binding protein 2, UniProt Q13542)
8. EIF4A2 (Eukaryotic initiation factor 4A-II, UniProt Q14240)
9. EIF4ENIF1 (Eukaryotic translation initiation factor 4E transporter, UniProt Q9NRA8)
10. ANGEL1 (RNA 2',3'-cyclic phosphatase ANGEL1, UniProt Q9UNK9)

hu.MAP: huMAP3_13122.1
Evidence: machine learning method evidence used in automatic assertion (ECO:0008004)